RNA processing > RNA surveillance > exosome complex > associated co-factor activities > exoribonuclease (Dis3/RRP44)
Brassica oleracea, MapMan bin assignment (PLAZA 5.0)

Identifier: 16.4.1.2.2
Parent bin: RNA processing > RNA surveillance > exosome complex > associated co-factor activities

Genes assigned to this bin (1):
- BolC9t54234H
